Pathway: Fructose and mannose metabolism - Sorghum bicolor (sorghum)
KEGG pathway sbi00051
Organism: Sorghum bicolor (sorghum) (Eukaryotes > Plants > Monocots > Grass family)
Projected from a reference pathway through KEGG orthologs, so not all of it need apply to this organism.
Class: Metabolism > Carbohydrate metabolism

## GDP-Man biosynthesis, Man => GDP-Man (module M01015, complete in this genome)
(1) D-Mannose => D-Mannose 6-phosphate. ATP + D-Mannose <=> ADP + D-Mannose 6-phosphate (R01326, EC 2.7.1.1). Catalysed by hexokinase: 8055699, 8062170, 8068947, 8069810, 8076818, 8081321, 8084358.
(2) D-Mannose 6-phosphate <=> D-Mannose 1-phosphate (R01818, EC 5.4.2.8). Catalysed by phosphomannomutase: 110436561, 8085888.
(3) D-Mannose 1-phosphate => GDP-mannose. GTP + D-Mannose 1-phosphate <=> Diphosphate + GDP-mannose (R00885, EC 2.7.7.13). Catalysed by mannose-1-phosphate guanylyltransferase: 110431595, 8054219, 8060090.

## GDP-L-Fuc biosynthesis, GDP-Man => GDP-L-Fuc (module M01016, complete in this genome)
(1) GDP-mannose => GDP-4-dehydro-6-deoxy-D-mannose. GDP-mannose <=> GDP-4-dehydro-6-deoxy-D-mannose + H2O (R00888, EC 4.2.1.47). Catalysed by GDPmannose 4,6-dehydratase: 8068417, 8069086, 8080932, 8082498, 8082626.
(2) GDP-4-dehydro-6-deoxy-D-mannose => GDP-L-fucose. GDP-L-fucose + NADP+ <=> GDP-4-dehydro-6-deoxy-D-mannose + NADPH + H+ (R05692, EC 1.1.1.271). Catalysed by GDP-L-fucose synthase: 8058438, 8069353.

## Further reactions
- D-Fructose 6-phosphate <=> D-Mannose 6-phosphate. D-Mannose 6-phosphate <=> D-Fructose 6-phosphate (R00772, EC 5.3.1.8). Catalysed by mannose-6-phosphate isomerase: 110433293, 8074345, 8084585.
- D-Fructose => D-Fructose 6-phosphate. ATP + D-Fructose <=> ADP + D-Fructose 6-phosphate (R00760, EC 2.7.1.1, 2.7.1.4). Catalysed by hexokinase: 8055699, 8062170, 8068947, 8069810, 8076818, 8081321, 8084358; fructokinase: 110436959, 8056099, 8065536.
- D-Fructose 6-phosphate => D-Fructose 1,6-bisphosphate. ATP + D-Fructose 6-phosphate <=> ADP + D-Fructose 1,6-bisphosphate (R00756, EC 2.7.1.11). Catalysed by 6-phosphofructokinase 1: 8057789, 8062161, 8065903, 8068797, 8070625, 8073561, 8075677, 8078732, 8084429.
- D-Fructose 1,6-bisphosphate => D-Fructose 6-phosphate. D-Fructose 1,6-bisphosphate + H2O <=> D-Fructose 6-phosphate + Orthophosphate (R00762, EC 3.1.3.11). Catalysed by fructose-1,6-bisphosphatase I: 110430626, 110430937, 110433572, 8069388.
- D-Fructose 6-phosphate <=> D-Fructose 1,6-bisphosphate. Diphosphate + D-Fructose 6-phosphate <=> Orthophosphate + D-Fructose 1,6-bisphosphate (R00764, EC 2.7.1.90). Catalysed by diphosphate-dependent phosphofructokinase: 110430758, 110432881, 8061499, 8071788, 8071861.
- D-Fructose 1,6-bisphosphate <=> D-Glyceraldehyde 3-phosphate. D-Fructose 1,6-bisphosphate <=> Glycerone phosphate + D-Glyceraldehyde 3-phosphate (R01068, EC 4.1.2.13). Catalysed by fructose-bisphosphate aldolase, class I: 8070439, 8073648, 8076279, 8078696, 8082275, 8084524.
- D-Glyceraldehyde 3-phosphate <=> Glycerone phosphate (R01015, EC 5.3.1.1). Catalysed by triosephosphate isomerase (TIM): 8057784, 8060801, 8063311.
- beta-D-Fructose 2,6-bisphosphate => D-Fructose 6-phosphate. beta-D-Fructose 2,6-bisphosphate + H2O <=> D-Fructose 6-phosphate + Orthophosphate (R00763, EC 3.1.3.46). Catalysed by 6-phosphofructo-2-kinase / fructose-2,6-biphosphatase 3: 8071212.
- D-Fructose 1-phosphate <=> Glycerone phosphate + D-Glyceraldehyde (R02568, EC 4.1.2.13). Catalysed by fructose-bisphosphate aldolase, class I: 8070439, 8073648, 8076279, 8078696, 8082275, 8084524.
- beta-D-Fructose 2,6-bisphosphate => beta-D-Fructose 6-phosphate. beta-D-Fructose 2,6-bisphosphate + H2O <=> beta-D-Fructose 6-phosphate + Orthophosphate (R02731, EC 3.1.3.46). Catalysed by 6-phosphofructo-2-kinase / fructose-2,6-biphosphatase 3: 8071212.
- 1,4-beta-D-Mannan => D-Mannose. 1,4-beta-D-Mannan + (n-1) H2O <=> n D-Mannose (R01332, EC 3.2.1.78). Catalysed by mannan endo-1,4-beta-mannosidase: 8060141, 8067622, 8075565, 8078241, 8078923, 8079693, 8084147.
- ADP-mannose => D-Mannose 1-phosphate. ADP-mannose + H2O <=> AMP + D-Mannose 1-phosphate (R02677, EC 3.6.1.21). Catalysed by ADP-sugar diphosphatase: 8069051.
- D-Sorbitol <=> D-Fructose. D-Sorbitol + NAD+ <=> D-Fructose + NADH + H+ (R00875, EC 1.1.1.14). Catalysed by L-iditol 2-dehydrogenase: 8057862.
- alpha-D-Glucose <=> D-Fructose (R00878, EC 5.3.1.5). Catalysed by xylose isomerase: 110432936.

## Modules complete in this genome
- Ascorbate biosynthesis, plants, fructose-6P => ascorbate (M00114)
- GDP-L-Fuc biosynthesis, GDP-Man => GDP-L-Fuc (M01016)
- GDP-Man biosynthesis, Man => GDP-Man (M01015)
- GDP-Man biosynthesis, Fru-6P => GDP-Man (M01000)
